# Gbp8
Organism: Mus musculus (translated from human by orthology)
Evidence: text mining, prediction, high-throughput screens or automatic expansion of pathway diagrams; not curated as such by hand
Identifier: Q2V6D6

Text-mined or predicted regulation:
1. Transcription factors without a cited paper, each regulates transcription of Gbp8: Batf [ENCODE-distal]; Cebpa, Ctcf, Foxa1 [PAZAR, DoRothEA confidence D]